One subsystem of 38290.32 (emmamglass/ProbioticsAndWomensHealth), a genome-scale metabolic model of Corynebacterium macginleyi: 7 reactions and 4 genes.
The model file names no subsystems; reactions are grouped by the subsystem or pathway that their identifiers have in BiGG, VMH, KEGG or MetaCyc, so a group may be only a fragment of its pathway.
The model names genes by KEGG entries, such as sti:Sthe_2803. These are probably homologs, not this organism's own genes.

1. 5-Oxopent-3-ene-1,2,5-tricarboxylate carboxy-lyase, EC 4.1.1.68
   5-Carboxy-2-oxohept-3-enedioate + H+ => 2-Hydroxyhepta-2,4-dienedioate + CO2  (cytosol)
   Genes: sti:Sthe_2803

2. rxn02885, EC 5.3.2.M1, 5.3.3.-
   2-Oxohept-3-enedioate <=> 2-Hydroxyhepta-2,4-dienedioate  (cytosol)
   Genes: sti:Sthe_2803

3. 3,4-Dihydroxy-L-Phenylalanine:Oxygen 4,5-Oxidoreductase (Recyclizing), EC 1.13.11.-, 1.13.11.29
   L-Dopa + O2 => 4-(L-Alanin-3-yl)-2-hydroxy-cis,cis-muconate 6-semialdehyde + H+  (cytosol)
   Genes: mtv:RVBD_0781

4. 3-Fumarylpyruvate Fumarylhydrolase, EC 3.7.1.-, 3.7.1.20, 3.7.1.5
   3-Fumarylpyruvate + H2O => Pyruvate + H+ + Fumarate  (cytosol)
   Genes: cfc:CFLV_04445

5. 3,4-Dihydroxyphenylglycolaldehyde Reductase, EC 1.1.1.1
   3,4-Dihydroxymandelaldehyde + NADH + H+ <=> 3,4-Dihydroxyphenylethyleneglycol + NAD  (cytosol)
   Genes: mdx:BTO20_12475

6. Gentisate:oxygen 1,2-oxidoreductase (decyclizing), EC 1.13.11.4
   O2 + Gentisate => Maleylpyruvate + H+  (cytosol)

7. 4-Hydroxyphenylpyruvate:oxygen oxidoreductase (decarboxylating), EC 1.2.3.13
   2 p-hydroxyphenylpyruvate + O2 => 2 4-Hydroxyphenylacetate + 2 CO2  (cytosol)

Subsystem: Tyrosine metabolism